MapMan bin: Protein homeostasis > ubiquitin-proteasome system > ubiquitin-fold protein deconjugation > RUB deconjugation > COP9 signalosome complex
Species: Oryza sativa ssp. japonica
Database: MapMan bin assignment (PLAZA 5.0)
Identifier: 19.2.3.3.1
Parent bin: Protein homeostasis > ubiquitin-proteasome system > ubiquitin-fold protein deconjugation > RUB deconjugation
Child terms with annotated genes: Protein homeostasis > ubiquitin-proteasome system > ubiquitin-fold protein deconjugation > RUB deconjugation > COP9 signalosome complex > component CSN1 (1); Protein homeostasis > ubiquitin-proteasome system > ubiquitin-fold protein deconjugation > RUB deconjugation > COP9 signalosome complex > component CSN2 (1); Protein homeostasis > ubiquitin-proteasome system > ubiquitin-fold protein deconjugation > RUB deconjugation > COP9 signalosome complex > component CSN3 (1); Protein homeostasis > ubiquitin-proteasome system > ubiquitin-fold protein deconjugation > RUB deconjugation > COP9 signalosome complex > component CSN4 (1); Protein homeostasis > ubiquitin-proteasome system > ubiquitin-fold protein deconjugation > RUB deconjugation > COP9 signalosome complex > component CSN5 (1); Protein homeostasis > ubiquitin-proteasome system > ubiquitin-fold protein deconjugation > RUB deconjugation > COP9 signalosome complex > component CSN6 (1); Protein homeostasis > ubiquitin-proteasome system > ubiquitin-fold protein deconjugation > RUB deconjugation > COP9 signalosome complex > component CSN7 (1); Protein homeostasis > ubiquitin-proteasome system > ubiquitin-fold protein deconjugation > RUB deconjugation > COP9 signalosome complex > component CSN8 (1)

Protein homeostasis > ubiquitin-proteasome system > ubiquitin-fold protein deconjugation > RUB deconjugation > COP9 signalosome complex > component CSN1 (1):
- LOC4331403 (COP9 signalosome complex subunit 1)

Protein homeostasis > ubiquitin-proteasome system > ubiquitin-fold protein deconjugation > RUB deconjugation > COP9 signalosome complex > component CSN2 (1):
LOC4326902

Protein homeostasis > ubiquitin-proteasome system > ubiquitin-fold protein deconjugation > RUB deconjugation > COP9 signalosome complex > component CSN3 (1):
LOC4344535

Protein homeostasis > ubiquitin-proteasome system > ubiquitin-fold protein deconjugation > RUB deconjugation > COP9 signalosome complex > component CSN4 (1):
LOC4331948

Protein homeostasis > ubiquitin-proteasome system > ubiquitin-fold protein deconjugation > RUB deconjugation > COP9 signalosome complex > component CSN5 (1):
- LOC4337249 (COP9 signalosome complex subunit 5-like)

Protein homeostasis > ubiquitin-proteasome system > ubiquitin-fold protein deconjugation > RUB deconjugation > COP9 signalosome complex > component CSN6 (1):
LOC4345944

Protein homeostasis > ubiquitin-proteasome system > ubiquitin-fold protein deconjugation > RUB deconjugation > COP9 signalosome complex > component CSN7 (1):
LOC4343271

Protein homeostasis > ubiquitin-proteasome system > ubiquitin-fold protein deconjugation > RUB deconjugation > COP9 signalosome complex > component CSN8 (1):
LOC4335854
